HOXD1: predicted functional interactions
Reactome functional interaction network. Organism: Homo sapiens.

HOXD1 has a predicted functional interaction (classifier score) with ASCL3 (0.90), DMRT2 (0.89), HMX3 (0.93), HOXA6 (0.92), HOXB5 (0.92), HOXC9 (0.96), HOXD4 (0.89), RAX (0.89), SHOX (0.89), TGIF2LX (0.90), ZNF18 (0.90), ZNF232 (0.90), ZNF396 (0.90), ZNF397 (0.90), ZNF444 (0.90), ZSCAN4 (0.90).